FAD biosynthesis in Tannerella sp. oral taxon BU063 isolate Cell 6/7/9

Class: Cofactor biosynthesis. Proteins placed by automatic annotation (unreviewed entries).

Sub-pathway: FAD from FMN
Step 1 of 1: FAD synthase (EC 2.7.7.2); riboflavin kinase (EC 2.7.1.26). Genes: T231_05920 (W2CUR9)
  FMN + ATP + H(+) = FAD + diphosphate [RHEA:17237]
  riboflavin + ATP = FMN + ADP + H(+) [RHEA:14357]
